Organism: Glycomyces paridis. Proteins placed by automatic annotation (unreviewed entries).

Member: pyridoxal 5'-phosphate synthase (glutamine hydrolyzing) (EC 4.3.3.6). Genes: pdxS (E9998_09295, A0A4S8PH37)
  aldehydo-D-ribose 5-phosphate + D-glyceraldehyde 3-phosphate + L-glutamine = pyridoxal 5'-phosphate + L-glutamate + phosphate + 3 H2O + H(+) [RHEA:31507]
Member: pyridoxal 5'-phosphate synthase (glutamine hydrolyzing) (EC 4.3.3.6); glutaminase (EC 3.5.1.2). Genes: pdxT (E9998_09270, A0A4S8PEV4)
  aldehydo-D-ribose 5-phosphate + D-glyceraldehyde 3-phosphate + L-glutamine = pyridoxal 5'-phosphate + L-glutamate + phosphate + 3 H2O + H(+) [RHEA:31507]
  L-glutamine + H2O = L-glutamate + NH4(+) [RHEA:15889]

Pathway: pyridoxal 5'-phosphate biosynthesis (cofactor biosynthesis) in Glycomyces paridis.
